A KEGG organism pathway
Organism: Pyrenophora teres (Eukaryotes > Fungi > Ascomycetes > Dothideomycetes)
Projected from a reference pathway through KEGG orthologs, so not all of it need apply to this organism.

[Reaction sequence 1]
1. L-Glutamate => 4-Aminobutanoate. L-Glutamate <=> 4-Aminobutanoate + CO2 (R00261, EC 4.1.1.15). Catalysed by glutamate decarboxylase: PTT_08052, PTT_09720, PTT_10362.
2. 4-Aminobutanoate <=> Succinate semialdehyde. 4-Aminobutanoate + 2-Oxoglutarate <=> Succinate semialdehyde + L-Glutamate (R01648, EC 2.6.1.19). Catalysed by 4-aminobutyrate aminotransferase: PTT_11058; 4-aminobutyrate aminotransferase / (S)-3-amino-2-methylpropionate transaminase: PTT_06674.
3. Succinate semialdehyde => Succinate. Succinate semialdehyde + NAD+ + H2O <=> Succinate + NADH + H+ (R00713, EC 1.2.1.16). Catalysed by succinate-semialdehyde dehydrogenase / glutarate-semialdehyde dehydrogenase: PTT_13228. Alternatively: Succinate semialdehyde + NADP+ + H2O <=> Succinate + NADPH + H+ (R00714, EC 1.2.1.16, 1.2.1.79). Catalysed by succinate-semialdehyde dehydrogenase / glutarate-semialdehyde dehydrogenase: PTT_13228.

[Further reactions]
  L-Glutamate <=> Ammonia + 2-Oxoglutarate. L-Glutamate + NAD+ + H2O <=> 2-Oxoglutarate + Ammonia + NADH + H+ (R00243, EC 1.4.1.2). Catalysed by glutamate dehydrogenase: PTT_07243.
  L-Glutamine + 2-Oxoglutarate => L-Glutamate. 2 L-Glutamate + NAD+ <=> L-Glutamine + 2-Oxoglutarate + NADH + H+ (R00093, EC 1.4.1.14). Catalysed by glutamate synthase (NADH): PTT_08692.
  L-Glutamate <=> Ammonia + 2-Oxoglutarate. L-Glutamate + NADP+ + H2O <=> 2-Oxoglutarate + Ammonia + NADPH + H+ (R00248, EC 1.4.1.4). Catalysed by glutamate dehydrogenase (NADP+): PTT_11088.
  L-Glutamate => L-Glutamine. ATP + L-Glutamate + Ammonia <=> ADP + Orthophosphate + L-Glutamine (R00253, EC 6.3.1.2). Catalysed by glutamine synthetase: PTT_01993, PTT_08242.
  L-Glutamine => Ammonia + L-Glutamate. L-Glutamine + H2O <=> L-Glutamate + Ammonia (R00256, EC 6.3.5.5). Catalysed by carbamoyl-phosphate synthase large subunit: PTT_10529; carbamoyl-phosphate synthase / aspartate carbamoyltransferase: PTT_17704.
  L-Glutamine => Carbamoyl phosphate. 2 ATP + L-Glutamine + HCO3- + H2O <=> 2 ADP + Orthophosphate + L-Glutamate + Carbamoyl phosphate (R00575, EC 6.3.5.5). Catalysed by carbamoyl-phosphate synthase large subunit: PTT_10529; carbamoyl-phosphate synthase / aspartate carbamoyltransferase: PTT_17704.
  2-Oxoglutaramate => 2-Oxoglutarate. 2-Oxoglutaramate + H2O <=> 2-Oxoglutarate + Ammonia (R00269, EC 3.5.1.3). Catalysed by omega-amidase: PTT_17831.
  L-Glutamine => D-Glucosamine 6-phosphate. L-Glutamine + D-Fructose 6-phosphate <=> L-Glutamate + D-Glucosamine 6-phosphate (R00768, EC 2.6.1.16). Catalysed by glutamine---fructose-6-phosphate transaminase (isomerizing): PTT_14574.
  L-Glutamine => 5-Phosphoribosylamine. 5-Phosphoribosylamine + Diphosphate + L-Glutamate <=> L-Glutamine + 5-Phospho-alpha-D-ribose 1-diphosphate + H2O (R01072, EC 2.4.2.14). Catalysed by amidophosphoribosyltransferase: PTT_09691.
  (S)-1-Pyrroline-5-carboxylate <=> L-Glutamate. (S)-1-Pyrroline-5-carboxylate + NAD+ + 2 H2O <=> L-Glutamate + NADH + H+ (R00707, EC 1.2.1.88). Catalysed by 1-pyrroline-5-carboxylate dehydrogenase: PTT_13363.
  (S)-1-Pyrroline-5-carboxylate <=> L-Glutamate. (S)-1-Pyrroline-5-carboxylate + NADP+ + 2 H2O <=> L-Glutamate + NADPH + H+ (R00708, EC 1.2.1.88). Catalysed by 1-pyrroline-5-carboxylate dehydrogenase: PTT_13363.
  L-Alanine <=> Pyruvate. L-Alanine + 2-Oxoglutarate <=> Pyruvate + L-Glutamate (R00258, EC 2.6.1.2). Catalysed by alanine transaminase: PTT_10298.
  L-Alanine => Pyruvate. L-Alanine + Glyoxylate <=> Pyruvate + Glycine (R00369, EC 2.6.1.44). Catalysed by alanine-glyoxylate transaminase / serine-glyoxylate transaminase / serine-pyruvate transaminase: PTT_19689.
  2-Oxosuccinamate => Oxaloacetate. 2-Oxosuccinamate + H2O <=> Oxaloacetate + Ammonia (R00348, EC 3.5.1.3). Catalysed by omega-amidase: PTT_17831.
  L-Aspartate <=> Oxaloacetate. L-Aspartate + 2-Oxoglutarate <=> Oxaloacetate + L-Glutamate (R00355, EC 2.6.1.1). Catalysed by aspartate aminotransferase, cytoplasmic: PTT_08812; aspartate aminotransferase, mitochondrial: PTT_15769.
  L-Aspartate => Oxaloacetate. L-Aspartate + H2O + Oxygen <=> Oxaloacetate + Ammonia + Hydrogen peroxide (R00357, EC 1.4.3.2). Catalysed by L-amino-acid oxidase: PTT_10997.
  L-Asparagine => L-Aspartate. L-Asparagine + H2O <=> L-Aspartate + Ammonia (R00485, EC 3.5.1.1). Catalysed by L-asparaginase: PTT_17766, PTT_19306, PTT_20248.
  L-Aspartate <=> L-Asparagine. ATP + L-Aspartate + L-Glutamine + H2O <=> AMP + Diphosphate + L-Asparagine + L-Glutamate (R00578, EC 6.3.5.4). Catalysed by asparagine synthase (glutamine-hydrolysing): PTT_03632, PTT_15119.
  L-Aspartate => N6-(1,2-Dicarboxyethyl)-AMP. GTP + IMP + L-Aspartate <=> GDP + Orthophosphate + N6-(1,2-Dicarboxyethyl)-AMP (R01135, EC 6.3.4.4). Catalysed by adenylosuccinate synthase: PTT_16160.
  N6-(1,2-Dicarboxyethyl)-AMP => Fumarate. N6-(1,2-Dicarboxyethyl)-AMP <=> Fumarate + AMP (R01083, EC 4.3.2.2). Catalysed by adenylosuccinate lyase: PTT_09328.
  L-Aspartate => N-Carbamoyl-L-aspartate. Carbamoyl phosphate + L-Aspartate <=> Orthophosphate + N-Carbamoyl-L-aspartate (R01397, EC 2.1.3.2). Catalysed by carbamoyl-phosphate synthase / aspartate carbamoyltransferase: PTT_17704.
  L-Aspartate => N-(L-Arginino)succinate. ATP + L-Citrulline + L-Aspartate <=> AMP + Diphosphate + N-(L-Arginino)succinate (R01954, EC 6.3.4.5). Catalysed by argininosuccinate synthase: PTT_11028.
  N-(L-Arginino)succinate => Fumarate. N-(L-Arginino)succinate <=> Fumarate + L-Arginine (R01086, EC 4.3.2.1). Catalysed by argininosuccinate lyase: PTT_09679.

The pathway described above: Alanine, aspartate and glutamate metabolism - Pyrenophora teres
KEGG pathway pte00250
Class: Metabolism > Amino acid metabolism

[Modules complete in this genome]
  GABA (gamma-Aminobutyrate) shunt (M00027)
